Pathway: Propanoate metabolism - Mesorhizobium australicum
KEGG pathway mam00640
Organism: Mesorhizobium australicum (Prokaryotes > Bacteria > Alphaproteobacteria > Mesorhizobium)
The steps and any description are KEGG's general ones. This genome's genes are matched to them by orthology.
Only part of this genome's gene assignments is listed here.
Class: Metabolism > Carbohydrate metabolism

Propanoyl-CoA metabolism, propanoyl-CoA => succinyl-CoA (module M00741, complete in this genome)
Step 1: Propanoyl-CoA => (S)-Methylmalonyl-CoA. ATP + Propanoyl-CoA + HCO3- <=> ADP + Orthophosphate + (S)-Methylmalonyl-CoA (R01859, EC 6.4.1.3). Catalysed by propionyl-CoA carboxylase alpha subunit: Mesau_03845; propionyl-CoA carboxylase beta subunit: Mesau_04205.
Step 2: (S)-Methylmalonyl-CoA <=> (R)-Methylmalonyl-CoA. (R)-Methylmalonyl-CoA <=> (S)-Methylmalonyl-CoA (R02765, EC 5.1.99.1). Catalysed by methylmalonyl-CoA/ethylmalonyl-CoA epimerase: Mesau_03573.
Step 3: (R)-Methylmalonyl-CoA <=> Succinyl-CoA (R00833, EC 5.4.99.2). Catalysed by methylmalonyl-CoA mutase: Mesau_04971, Mesau_04972.

Further reactions
  Propenoyl-CoA <=> 3-Hydroxypropionyl-CoA. 3-Hydroxypropionyl-CoA <=> Propenoyl-CoA + H2O (R03045, EC 4.2.1.17). Catalysed by enoyl-CoA hydratase: Mesau_06079; 3-hydroxyacyl-CoA dehydrogenase / enoyl-CoA hydratase / 3-hydroxybutyryl-CoA epimerase: Mesau_06044.
  3-Oxopropanoate => Acetyl-CoA. 3-Oxopropanoate + CoA + NAD+ <=> Acetyl-CoA + CO2 + NADH + H+ (R00705, EC 1.2.1.18, 1.2.1.27). Catalysed by malonate-semialdehyde dehydrogenase (acetylating) / methylmalonate-semialdehyde dehydrogenase: Mesau_01268.
  3-Oxopropanoate => Acetyl-CoA. 3-Oxopropanoate + CoA + NADP+ <=> Acetyl-CoA + CO2 + NADPH + H+ (R00706, EC 1.2.1.18). Catalysed by malonate-semialdehyde dehydrogenase (acetylating) / methylmalonate-semialdehyde dehydrogenase: Mesau_01268.
  (Z)-But-2-ene-1,2,3-tricarboxylate <=> (2S,3R)-3-Hydroxybutane-1,2,3-tricarboxylate. (2S,3R)-3-Hydroxybutane-1,2,3-tricarboxylate <=> (Z)-But-2-ene-1,2,3-tricarboxylate + H2O (R04425, EC 4.2.1.99). Catalysed by aconitate hydratase A / 2-methylisocitrate dehydratase: Mesau_00972.
  (2S,3R)-3-Hydroxybutane-1,2,3-tricarboxylate <=> Succinate. (2S,3R)-3-Hydroxybutane-1,2,3-tricarboxylate <=> Pyruvate + Succinate (R00409, EC 4.1.3.30). Catalysed by isocitrate/methylisocitrate lyase: Mesau_02442.
  Propanoyl-CoA <=> Propionyladenylate. Propionyladenylate + CoA <=> AMP + Propanoyl-CoA (R00926, EC 6.2.1.1, 6.2.1.17). Catalysed by acetyl-CoA synthetase: Mesau_01209, Mesau_03092; propionyl-CoA synthetase: Mesau_00228.
  Propionyladenylate <=> Propanoate. ATP + Propanoate <=> Diphosphate + Propionyladenylate (R01354, EC 6.2.1.1, 6.2.1.17). Catalysed by acetyl-CoA synthetase: Mesau_01209, Mesau_03092; propionyl-CoA synthetase: Mesau_00228.
  Thiamin diphosphate + 2-Oxobutanoate => 2-(alpha-Hydroxypropyl)thiamine diphosphate. 2-Oxobutanoate + Thiamin diphosphate <=> 2-(alpha-Hydroxypropyl)thiamine diphosphate + CO2 (R10996, EC 1.2.4.4). Catalysed by 2-oxoisovalerate dehydrogenase E1 component subunit alpha: Mesau_00862; 2-oxoisovalerate dehydrogenase E1 component subunit beta: Mesau_00863.
  2-(alpha-Hydroxypropyl)thiamine diphosphate + Enzyme N6-(lipoyl)lysine <=> Enzyme N6-(S-propyldihydrolipoyl)lysine + Thiamin diphosphate (R10997, EC 1.2.4.4). Catalysed by 2-oxoisovalerate dehydrogenase E1 component subunit alpha: Mesau_00862; 2-oxoisovalerate dehydrogenase E1 component subunit beta: Mesau_00863.
  Enzyme N6-(S-propyldihydrolipoyl)lysine => Enzyme N6-(dihydrolipoyl)lysine + Propanoyl-CoA. Propanoyl-CoA + Enzyme N6-(dihydrolipoyl)lysine <=> CoA + Enzyme N6-(S-propyldihydrolipoyl)lysine (R10998, EC 2.3.1.168). Catalysed by 2-oxoisovalerate dehydrogenase E2 component (dihydrolipoyl transacylase): Mesau_00864.
  Enzyme N6-(dihydrolipoyl)lysine => Enzyme N6-(lipoyl)lysine. Enzyme N6-(dihydrolipoyl)lysine + NAD+ <=> Enzyme N6-(lipoyl)lysine + NADH + H+ (R07618, EC 1.8.1.4). Catalysed by dihydrolipoyl dehydrogenase: Mesau_00865, Mesau_01067, Mesau_04175.
  Propanoate <=> Propanoyl-CoA. Acetyl-CoA + Propanoate <=> Acetate + Propanoyl-CoA (R00928, EC 2.8.3.1). Catalysed by propionate CoA-transferase: Mesau_01924.
  3-Oxopropanoate <=> beta-Alanine. L-Alanine + 3-Oxopropanoate <=> Pyruvate + beta-Alanine (R00907, EC 2.6.1.18). Catalysed by beta-alanine--pyruvate transaminase: Mesau_03365.
  beta-Alanine <=> 3-Oxopropanoate. beta-Alanine + 2-Oxoglutarate <=> 3-Oxopropanoate + L-Glutamate (R00908, EC 2.6.1.19). Catalysed by 4-aminobutyrate aminotransferase: Mesau_00046.
  Acetyl-CoA => Malonyl-CoA. ATP + Acetyl-CoA + HCO3- <=> ADP + Orthophosphate + Malonyl-CoA (R00742, EC 6.4.1.2). Catalysed by acetyl-CoA carboxylase, biotin carboxylase subunit: Mesau_04311; acetyl-CoA carboxylase carboxyl transferase subunit alpha: Mesau_01564; acetyl-CoA carboxylase carboxyl transferase subunit beta: Mesau_00399; acetyl-CoA carboxylase biotin carboxyl carrier protein: Mesau_04310.
  (S)-Methylmalonate semialdehyde => Propanoyl-CoA. (S)-Methylmalonate semialdehyde + CoA + NAD+ <=> Propanoyl-CoA + CO2 + NADH + H+ (R00935, EC 1.2.1.27). Catalysed by malonate-semialdehyde dehydrogenase (acetylating) / methylmalonate-semialdehyde dehydrogenase: Mesau_01268.
  Succinate <=> Succinyl-CoA. ATP + Succinate + CoA <=> ADP + Orthophosphate + Succinyl-CoA (R00405, EC 6.2.1.5). Catalysed by succinyl-CoA synthetase alpha subunit: Mesau_01062; succinyl-CoA synthetase beta subunit: Mesau_01059.
  (S)-Lactate <=> Lactoyl-CoA. Lactoyl-CoA + Propanoate <=> (S)-Lactate + Propanoyl-CoA (R01449, EC 2.8.3.1). Catalysed by propionate CoA-transferase: Mesau_01924.

Modules complete in this genome
  Propanoyl-CoA metabolism, propanoyl-CoA => succinyl-CoA (M00741)
